# Protein export - Kangiella sediminilitoris
KEGG pathway ksd03060
Organism: Kangiella sediminilitoris (Prokaryotes > Bacteria > other Gammaproteobacteria > Kangiella)
Genes are placed on KEGG's reference pathway by orthology. The organism may not use every step.
Class: Genetic Information Processing > Folding, sorting and degradation

[Genes]
KS2013_1965: Protein translocase subunit SecY [K03076]
KS2013_2000: Protein translocase subunit SecE [K03073]
KS2013_262: Preprotein translocase, SecG subunit [K03075]
KS2013_1284: Protein translocase subunit SecD [K03072]
KS2013_1283: preprotein translocase subunit SecF [K03074]
KS2013_1285: preprotein translocase subunit YajC [K03210]
KS2013_2334: Membrane protein insertase YidC [K03217]
KS2013_1747: Protein translocase subunit SecA [K03070; EC 7.4.2.8]
KS2013_318: Protein-export protein SecB [K03071]
KS2013_1556: signal recognition particle protein Srp54 [K03106; EC 3.6.5.4]
KS2013_2261: cell division protein FtsY [K03110]
KS2013_345: Sec-independent protein translocase protein TatA [K03116]
KS2013_344: Sec-independent protein translocase protein TatB [K03117]
KS2013_343: twin-arginine protein translocation system subunit TatC [K03118]
KS2013_1689: Signal peptidase I [K03100; EC 3.4.21.89]
KS2013_1387: Lipoprotein signal peptidase [K03101; EC 3.4.23.36]
